Organism: Marchantia polymorpha
Source: MapMan bin assignment (PLAZA 5.0)

Genes assigned to this bin (1):
- Mapoly0004s0170

MapMan bin: Protein translocation > chloroplast > inner envelope TIC translocation system > TOC-TIC interconnecting protein (Tic236)
Identifier: 23.1.3.7
Parent bin: Protein translocation > chloroplast > inner envelope TIC translocation system
